L-proline biosynthesis in Candidatus Moduliflexus flocculans

Class: Amino-acid biosynthesis. Proteins placed by automatic annotation (unreviewed entries).

Sub-pathway: L-glutamate 5-semialdehyde from L-glutamate
Step 1 of 2: glutamate 5-kinase (EC 2.7.2.11). Genes: proB (U14_04860, A0A0S6W5R1)
  L-glutamate + ATP = L-glutamyl 5-phosphate + ADP [RHEA:14877]
Step 2 of 2: glutamate-5-semialdehyde dehydrogenase (EC 1.2.1.41). Genes: proA (U14_04861, A0A0S6W4Z9)
  L-glutamate 5-semialdehyde + phosphate + NADP(+) = L-glutamyl 5-phosphate + NADPH + H(+) [RHEA:19541]

Sub-pathway: L-proline from L-glutamate 5-semialdehyde
Step 1 of 1: pyrroline-5-carboxylate reductase (EC 1.5.1.2). Genes: proC (U14_04779, A0A0S6W5J7)
  L-proline + NAD(+) = (S)-1-pyrroline-5-carboxylate + NADH + 2 H(+) [RHEA:14105]
  L-proline + NADP(+) = (S)-1-pyrroline-5-carboxylate + NADPH + 2 H(+) [RHEA:14109]
